FoF1-type ATP synthase in Waddlia chondrophila WSU 86-1044

Genome GCF_000092785.1 (Chlamydiota); 8 of 12 orthologous groups present.

- AtpA, FoF1-type ATP synthase, alpha subunit (COG0056; EC 7.1.2.2): WCW_RS05440 (WP_013182196.1, 507 aa)
  ATP + H2O + 4 H(+)(in) = ADP + phosphate + 5 H(+)(out)
- AtpD, FoF1-type ATP synthase, beta subunit (COG0055; EC 7.1.2.2): WCW_RS05450 (WP_013182198.1, 465 aa)
  ATP + H2O + 4 H(+)(in) = ADP + phosphate + 5 H(+)(out)
- AtpG, FoF1-type ATP synthase, gamma subunit (COG0224; EC 7.1.2.2): WCW_RS05445 (WP_013182197.1, 280 aa)
  ATP + H2O + 4 H(+)(in) = ADP + phosphate + 5 H(+)(out)
- AtpH, FoF1-type ATP synthase, delta subunit (COG0712; EC 7.1.2.2): WCW_RS05435 (WP_013182195.1, 182 aa)
  ATP + H2O + 4 H(+)(in) = ADP + phosphate + 5 H(+)(out)
- AtpC, FoF1-type ATP synthase, epsilon subunit (COG0355; EC 7.1.2.2): WCW_RS05455 (WP_013182199.1, 134 aa)
  ATP + H2O + 4 H(+)(in) = ADP + phosphate + 5 H(+)(out)
- AtpB, FoF1-type ATP synthase, membrane subunit a (COG0356; EC 7.1.2.2): WCW_RS05420 (WP_013182192.1, 272 aa)
  ATP + H2O + 4 H(+)(in) = ADP + phosphate + 5 H(+)(out)
- AtpF, FoF1-type ATP synthase, membrane subunit b or b' (COG0711; EC 7.1.2.2): WCW_RS05430 (WP_013182194.1, 159 aa)
  ATP + H2O + 4 H(+)(in) = ADP + phosphate + 5 H(+)(out)
- AtpE, FoF1-type ATP synthase, membrane subunit c/Archaeal/vacuolar-type H+-ATPase, subunit K (COG0636; EC 7.1.2.2): WCW_RS02915 (WP_013181702.1, 140 aa), WCW_RS05425 (WP_013182193.1, 77 aa)
  ATP + H2O + 4 H(+)(in) = ADP + phosphate + 5 H(+)(out)
Not found in this genome: AtpI (COG3312), AtpZ (COG5336), Atp1 (COG5756), AtpR (COG5757)
